EMBL GEMs Massilia putida 6NM 7T: Lysine metabolism
Organism: Massilia putida 6NM 7T
6 reactions and 5 genes.
The model file names no subsystems; reactions are grouped by the subsystem or pathway that their identifiers have in BiGG, VMH, KEGG or MetaCyc, so a group may be only a fragment of its pathway.

- L-Lysine + O2 => CO2 + H+ + H2O + 5-Aminopentanamide in the cytosol. Lysine oxygenase (EC 1.13.12.2), encoded by WP_083685693.1.
- H2O + 5-Aminopentanamide => 5-Aminopentanoate + Ammonia in the cytosol. APENTAMAH (EC 3.5.1.30), no gene assigned.
- 2-Oxoglutarate + 5-Aminopentanoate <=> L-Glutamate + 5-Oxopentanoate in the cytosol. 5-aminopentanoate:2-oxoglutarate aminotransferase (EC 2.6.1.48), no gene assigned.
- H2O + NAD+ + 5-Oxopentanoate => 2 H+ + NADH + Glutarate in the cytosol. Glutarate-semialdehyde:NAD+ oxidoreductase (EC 1.2.1.20), encoded by WP_036165387.1 or WP_075791795.1 or WP_075793483.1.
- ATP + CoA + Glutarate => ADP + Phosphate + Glutaryl-CoA in the cytosol. Glutaryl-CoA synthetase (EC 6.2.1.6), no gene assigned.
- FAD + H+ + Glutaryl-CoA => Crotonoyl-CoA + CO2 + FADH2 in the cytosol. Glutaryl-CoA dehydrogenase (citosol) (EC 1.3.99.7), encoded by WP_075793434.1.